Cytoskeleton organisation > microtubular network > Kinesin microtubule-based motor protein activities > motor protein (Kinesin-1)
Brachypodium distachyon, MapMan bin assignment (PLAZA 5.0)

Identifier: 20.1.3.1
Parent bin: Cytoskeleton organisation > microtubular network > Kinesin microtubule-based motor protein activities

Genes assigned to this bin (1):
- LOC100822754 (kinesin-like protein KIN-1)
